MapMan bin: Phytohormone action > signalling peptides > CRP (cysteine-rich-peptide) category > EPF/EPFL-peptide activity > EPF/EPFL-precursor polypeptide
Species: Solanum tuberosum
Database: MapMan bin assignment (Mercator4 v7, UniTato)
Identifier: 10.11.2.3.1
Parent bin: Phytohormone action > signalling peptides > CRP (cysteine-rich-peptide) category > EPF/EPFL-peptide activity

Genes assigned to this bin (19):
Sotub03g030110, Soltu.DM.06G015010, PGSC0003DMG400034420, Sotub05g017880, Soltu.DM.11G003610, Soltu.DM.05G021390, Soltu.DM.06G007170, Soltu.DM.09G025000, Soltu.DM.09G016430, Soltu.DM.06G002790, PGSC0003DMG400020111, Soltu.DM.08G006420, Sotub04g027430, Soltu.DM.12G028300, Soltu.DM.02G027180, Soltu.DM.03G036580, Soltu.DM.07G003650, Soltu.DM.04G031880, Soltu.DM.04G028570
